Pathway: Inositol phosphate metabolism - Paenibacillus cellulosilyticus
KEGG pathway pcel00562
Organism: Paenibacillus cellulosilyticus (Prokaryotes > Bacteria > Bacilli > Paenibacillus)
Genes are placed on KEGG's reference pathway by orthology. The organism may not use every step.
Class: Metabolism > Carbohydrate metabolism

Reactions
1D-myo-Inositol 3-phosphate => myo-Inositol. 1D-myo-Inositol 3-phosphate + H2O <=> myo-Inositol + Orthophosphate (R01187, EC 3.1.3.25). Catalysed by myo-inositol-1(or 4)-monophosphatase: HUB94_05975.
Inositol 1-phosphate => myo-Inositol. Inositol 1-phosphate + H2O <=> myo-Inositol + Orthophosphate (R01185, EC 3.1.3.25). Catalysed by myo-inositol-1(or 4)-monophosphatase: HUB94_05975.
myo-Inositol <=> 2,4,6/3,5-Pentahydroxycyclohexanone. myo-Inositol + NAD+ <=> 2,4,6/3,5-Pentahydroxycyclohexanone + NADH + H+ (R01183, EC 1.1.1.18). Catalysed by myo-inositol 2-dehydrogenase / D-chiro-inositol 1-dehydrogenase: iolG (HUB94_05350).
2,4,6/3,5-Pentahydroxycyclohexanone <=> 3D-3,5/4-Trihydroxycyclohexane-1,2-dione. 2,4,6/3,5-Pentahydroxycyclohexanone <=> 3D-3,5/4-Trihydroxycyclohexane-1,2-dione + H2O (R02782, EC 4.2.1.44). Catalysed by inosose dehydratase: HUB94_03975, iolE (HUB94_05335).
3D-3,5/4-Trihydroxycyclohexane-1,2-dione => 5-Deoxy-D-glucuronate. 3D-3,5/4-Trihydroxycyclohexane-1,2-dione + H2O <=> 5-Deoxy-D-glucuronate (R08603, EC 3.7.1.22). Catalysed by 3D-(3,5/4)-trihydroxycyclohexane-1,2-dione acylhydrolase (decyclizing): iolD (HUB94_05330).
5-Deoxy-D-glucuronate <=> 2-Deoxy-5-keto-D-gluconic acid (R08503, EC 5.3.1.30). Catalysed by 5-deoxy-glucuronate isomerase: iolB (HUB94_05355).
2-Deoxy-5-keto-D-gluconic acid => 2-Deoxy-5-keto-D-gluconic acid 6-phosphate. 2-Deoxy-5-keto-D-gluconic acid + ATP <=> 2-Deoxy-5-keto-D-gluconic acid 6-phosphate + ADP (R05661, EC 2.7.1.92). Catalysed by 5-dehydro-2-deoxygluconokinase: iolC (HUB94_05340).
3-Oxopropanoate => Acetyl-CoA. 3-Oxopropanoate + CoA + NAD+ <=> Acetyl-CoA + CO2 + NADH + H+ (R00705, EC 1.2.1.18, 1.2.1.27). Catalysed by malonate-semialdehyde dehydrogenase (acetylating) / methylmalonate-semialdehyde dehydrogenase: HUB94_05345.
3-Oxopropanoate => Acetyl-CoA. 3-Oxopropanoate + CoA + NADP+ <=> Acetyl-CoA + CO2 + NADPH + H+ (R00706, EC 1.2.1.18). Catalysed by malonate-semialdehyde dehydrogenase (acetylating) / methylmalonate-semialdehyde dehydrogenase: HUB94_05345.
Glycerone phosphate => D-Glyceraldehyde 3-phosphate. D-Glyceraldehyde 3-phosphate <=> Glycerone phosphate (R01015, EC 5.3.1.1). Catalysed by triosephosphate isomerase (TIM): HUB94_03740.
myo-Inositol 4-phosphate => myo-Inositol. myo-Inositol 4-phosphate + H2O <=> myo-Inositol + Orthophosphate (R01186, EC 3.1.3.25). Catalysed by myo-inositol-1(or 4)-monophosphatase: HUB94_05975.
1D-chiro-Inositol <=> 1-Keto-D-chiro-inositol. 1D-chiro-Inositol + NAD+ <=> 1-Keto-D-chiro-inositol + NADH + H+ (R09951, EC 1.1.1.369). Catalysed by myo-inositol 2-dehydrogenase / D-chiro-inositol 1-dehydrogenase: iolG.
